# Bacterial invasion of epithelial cells - Vulpes vulpes (red fox)
KEGG pathway vvp05100
Organism: Vulpes vulpes (red fox) (Eukaryotes > Animals > Mammals > Carnivora)
Projected from a reference pathway through KEGG orthologs, so not all of it need apply to this organism.
Class: Human Diseases > Infectious disease: bacterial

[Interactions and regulation (reference wiring, genes placed by orthology)]
  CDH1/112924654 [CDH1] activates CTNNB1.
  CTNNB1 is linked to CTNNA2/CTNNA1 and ARHGAP10 (relation type not given).
  ARHGAP10 activates ACTG1/ACTB.
  CBL ubiquitinates MET.
  MET phosphorylates GAB1.
  GAB1 activates PIK3R2 group (PIK3R2, PIK3R3, PIK3R1, PIK3CD, PIK3CA, PIK3CB) and CRKL/CRK.
  PIK3R2 group activates CDC42.
  CDC42 activates WASL/112919410 [WASL]/112921713 [WASL].
  WASL/112919410 [WASL]/112921713 [WASL] activates ACTR2 group (ACTR2, ACTR3B, ACTR3, ARPC5, ARPC5L, ARPC4, ARPC3, ARPC1A, ARPC1B, ARPC2).
  ACTR2 group activates ACTG1/ACTB.
  CRKL/CRK activates DOCK1.
  DOCK1 activates RAC1.
  RAC1 activates WASF1/WASF2.
  WASF1/WASF2 activates ACTR2 group.
  SRC activates HCLS1/CTTN and PTK2.
  HCLS1/CTTN activates DNM3/DNM1/DNM2.
  PTK2 activates BCAR1.
  BCAR1 phosphorylates PXN.
  PXN activates ACTG1/ACTB.
  FN1 activates ITGA5/ITGB1.
  ITGA5/ITGB1 activates ILK.
  ILK phosphorylates PXN.
  ARHGEF26 activates RHOG/112907617 [RHOG].
  RHOG/112907617 [RHOG] activates ELMO1/ELMO2/ELMO3.
  ELMO1/ELMO2/ELMO3 activates DOCK1.
  RHOA activates ACTG1/ACTB.
  VCL activates ACTG1/ACTB.

[Genes]
  PIK3CD (112924665): phosphatidylinositol 4,5-bisphosphate 3-kinase catalytic subunit delta isoform [K00922; EC 2.7.1.153]
  PIK3CA (112926217): phosphatidylinositol 4,5-bisphosphate 3-kinase catalytic subunit alpha isoform [K00922; EC 2.7.1.153]
  PIK3CB (112934961): phosphatidylinositol 4,5-bisphosphate 3-kinase catalytic subunit beta isoform [K00922; EC 2.7.1.153]
  DNM3 (112921874): dynamin-3 isoform X1 [K01528; EC 3.6.5.5]
  DNM1 (112927931): dynamin-1 isoform X1 [K01528; EC 3.6.5.5]
  CTNNB1 (112921625): catenin beta-1 isoform X1 [K02105]
  PIK3R2 (112913170): phosphatidylinositol 3-kinase regulatory subunit beta [K02649]
  PIK3R3 (112914774): phosphatidylinositol 3-kinase regulatory subunit gamma isoform X1 [K02649]
  PIK3R1 (112935820): phosphatidylinositol 3-kinase regulatory subunit alpha isoform X1 [K02649]
  RAC1 (112910012): ras-related C3 botulinum toxin substrate 1 [K04392]
  CDC42 (112929847): cell division control protein 42 homolog isoform X1 [K04393]
  CRKL (112907448): crk-like protein [K04438]
  CRK (112933059): adapter molecule crk isoform X1 [K04438]
  RHOA (112911519): transforming protein RhoA [K04513]
  CLTA (112930753): clathrin light chain A isoform X1 [K04644]
  CLTB (112925894): clathrin light chain B isoform X1 [K04645]
  CLTCL1 (112907530): clathrin heavy chain 2 isoform X1 [K04646]
  CLTC (112918147): clathrin heavy chain 1 [K04646]
  CBL (112920322): E3 ubiquitin-protein ligase CBL [K04707; EC 2.3.2.27]
  MET (112929871): hepatocyte growth factor receptor isoform X1 [K05099; EC 2.7.10.1]
  112924654: cadherin-1-like [K05689]
  CDH1 (112929524): cadherin-1 [K05689]
  CTNNA2 (112916691): catenin alpha-2 isoform X1 [K05691]
  CTNNA1 (112921969): catenin alpha-1 [K05691]
  ACTG1 (112920888): LOW QUALITY PROTEIN: actin, cytoplasmic 2 [K05692]
  ACTB (112929326): LOW QUALITY PROTEIN: actin, cytoplasmic 1 [K05692]
  VCL (112924618): vinculin isoform X1 [K05700]
  SRC (112928171): proto-oncogene tyrosine-protein kinase Src isoform X1 [K05704; EC 2.7.10.2]
  FN1 (112922455): fibronectin [K05717]
  ITGB1 (112921568): integrin beta-1 [K05719]
  PTK2 (112909230): focal adhesion kinase 1 isoform X1 [K05725; EC 2.7.10.2]
  BCAR1 (112915672): breast cancer anti-estrogen resistance protein 1 isoform X1 [K05726]
  WASF2 (112931646): WAS protein family, member 2 [K05748]
  WASF1 (112925169): WAS protein family, member 1 [K05753]
  ARPC5 (112921811): actin related protein 2/3 complex, subunit 5 [K05754]
  ARPC5L (112927871): actin related protein 2/3 complex, subunit 5 [K05754]
  ARPC4 (112933737): actin related protein 2/3 complex, subunit 4 [K05755]
  ARPC3 (112935224): actin related protein 2/3 complex, subunit 3 [K05756]
  ARPC1A (112909978): actin related protein 2/3 complex, subunit 1A/1B [K05757]
  ARPC1B (112909995): actin related protein 2/3 complex, subunit 1A/1B [K05757]
  ARPC2 (112922563): actin related protein 2/3 complex, subunit 2 [K05758]
  PXN (112932869): paxillin [K05760]
  HCLS1 (112913481): cortactin [K06106]
  CTTN (112924155): cortactin [K06106]
  ILK (112910864): integrin-linked protein kinase [K06272; EC 2.7.11.1]
  CAV1 (112929872): caveolin 1 [K06278]
  SHC1 (112918897): SHC-transforming protein 1 isoform X1 [K06279]
  ITGA5 (112911311): integrin alpha-5 [K06484]
  112907617: rho-related GTP-binding protein RhoG-like [K07863]
  RHOG (112928705): rho-related GTP-binding protein RhoG [K07863]
  GAB1 (112911650): GRB2-associated-binding protein 1 [K09593]
  ELMO1 (112909775): engulfment and cell motility protein 1 [K12366]
  CAV2 (112929900): caveolin 2 [K12958]
  CAV3 (112933680): caveolin 3 [K12959]
  DOCK1 (112928864): dedicator of cytokinesis protein 1 [K13708]
  MAD2L2 (112929747): mitotic spindle assembly checkpoint protein MAD2B [K13728]
  ARHGAP10 (112934703): Rho GTPase-activating protein 10 [K13736]
  SEPTIN1 (112929232): septin 1 [K13737]
  CD2AP (112914178): CD2-associated protein [K13738]
  ARHGEF26 (112911324): Rho guanine nucleotide exchange factor 26 [K13744]
  SEPTIN9 (112920845): septin-9 isoform X1 [K16938]
  SEPTIN12 (112923237): septin-12 isoform X1 [K16938]
  SEPTIN3 (112934085): neuronal-specific septin-3 isoform X1 [K16938]
  SEPTIN6 (112910568): septin-6 isoform X1 [K16939]
  SEPTIN11 (112915527): septin-11 isoform X1 [K16939]
  SEPTIN8 (112917074): septin-8 isoform X1 [K16939]
  SEPTIN2 (112911240): septin-2 [K16942]
  ACTR2 (112934360): actin-related protein 2 isoform X1 [K17260]
  SHC2 (112935467): SHC-transforming protein 2 isoform X1 [K17447]
  SHC3 (112908627): SHC-transforming protein 3 [K17448]
  SHC4 (112920045): SHC-transforming protein 4 [K17449]
  ACTR3B (112916195): actin-related protein 3B isoform X1 [K18584]
  ACTR3 (112932621): actin-related protein 3 [K18584]
  ELMO2 (112931949): engulfment and cell motility protein 2 [K18985]
  ELMO3 (112929406): engulfment and cell motility protein 3 [K19241]
  DNM2 (112908059): dynamin-2 isoform X1 [K23484; EC 3.6.5.5]
  112919410: neural Wiskott-Aldrich syndrome protein [K23612]
  112921713: neural Wiskott-Aldrich syndrome protein-like [K23612]
  WASL (112935061): neural Wiskott-Aldrich syndrome protein [K23612]
